SOS-mediated signalling

Organism: Drosophila melanogaster
Source: Reactome R-DME-112412

Inferred computationally, by protein orthology, from the curated human pathway; names of forms and residue numbers follow that pathway's proteins.

Part of: IRS-mediated signalling

Steps:

Step 1. GRB2-1:SOS1 binds p-IRS1,p-IRS2
Reaction: GRB2-1:SOS1 + phospho-chico -> GRB2-1:SOS1:p-Y-IRS1,p-Y-IRS2
Compartment: cytosol
Where:
  GRB2-1:SOS1 = complex of drk(1-217), Sos
  phospho-chico: with O4'-phospho-L-tyrosine
  GRB2-1:SOS1:p-Y-IRS1,p-Y-IRS2 = complex of GRB2-1:SOS1, phospho-chico
References, PMID: 8621421, 8810325, 8530377, 9832424, 9003010, 8316835, 9852124
Follows, from another pathway: GRB2-1 binds SOS1 (in GRB2 events in EGFR signaling)
Leads on, in another pathway, to: MAPK3,(MAPK1) phosphorylates GRB2-1:SOS1:p-Y-IRS1,p-Y-IRS2 (in Signal attenuation); RAS GEFs promote RAS nucleotide exchange (in RAF/MAP kinase cascade)

Participating genes (3): Sos, chico, drk